Organism: Algoriphagus locisalis. Proteins placed by automatic annotation (unreviewed entries).

Member: tRNA (guanine(46)-N(7))-methyltransferase (EC 2.1.1.33). Genes: trmB (SAMN04489724_4125, A0A1I7DLS4)
  guanosine(46) in tRNA + S-adenosyl-L-methionine = N(7)-methylguanosine(46) in tRNA + S-adenosyl-L-homocysteine [RHEA:42708]

Pathway: N(7)-methylguanine-tRNA biosynthesis (trna modification) in Algoriphagus locisalis.
